A KEGG organism pathway
Organism: Melioribacter roseus (Prokaryotes > Bacteria > Ignavibacteriota > Melioribacter)
Genes are placed on KEGG's reference pathway by orthology. The organism may not use every step.

## Genes
- MROS_0223: DNA-directed RNA polymerase, beta subunit [K03043; EC 2.7.7.6]
- MROS_0222: DNA-directed RNA polymerase, beta' subunit [K03046; EC 2.7.7.6]
- MROS_0189: DNA-directed RNA polymerase, alpha subunit [K03040; EC 2.7.7.6]

Name of this pathway: RNA polymerase - Melioribacter roseus
KEGG pathway mro03020
Class: Genetic Information Processing > Transcription
